Acyl-CoA synthetase pathway

Organism: Aegilops umbellulata
Source: Plant Reactome R-AUM-1119623

Inferred computationally, by protein orthology, from the curated rice pathway; names of forms and residue numbers follow that pathway's proteins.

Part of: Fatty acid and lipid metabolism

Steps:

Reaction 1: a fatty acid+coenzyme A+ATP->a fatty acyl CoA+diphosphate+AMP
Equation: a fatty acid + CoA-SH + ATP → FACoA + PPi + AMP
Location: cytosol
Catalyst: Long-chain-fatty-acid--CoA ligase., long-chain fatty acid-CoA ligase activity (EC 6.2.1.3)
Where:
  a fatty acid = fatty acid
  CoA-SH = coenzyme A(4-)
  FACoA = fatty acyl-CoA(4-)
  Long-chain-fatty-acid--CoA ligase. = any of AeUmb.TA1851.r1.5UG0012770, AeUmb.TA1851.r1.5UG0017800

Members (2): AeUmb.TA1851.r1.5UG0012770, AeUmb.TA1851.r1.5UG0017800